Gut microbiome atlas model msp_0058: Glycine, serine and threonine metabolism
Organism: [Ruminococcus] gnavus (metagenomic species pangenome msp_0058)
20 reactions.
The model file names no subsystems; reactions are grouped by the subsystem or pathway that their identifiers have in BiGG, VMH, KEGG or MetaCyc, so a group may be only a fragment of its pathway.

- ATP + L-Aspartate + H+ <-> ADP + 4-Phospho-L-aspartate in the cytosol. ATP:L-aspartate 4-phosphotransferase (EC 2.7.2.4), no gene assigned.
- NADP + Phosphate + L-Aspartate4-semialdehyde <-> NADPH + 4-Phospho-L-aspartate in the cytosol. L-Aspartate-4-semialdehyde:NADP+ oxidoreductase (phosphorylating) (EC 1.2.1.11), no gene assigned.
- H2O + O2 + Sarcosine -> H2O2 + Glycine + Formaldehyde in the cytosol. Sarcosine:oxygen oxidoreductase (demethylating) (EC 1.5.3.1), no gene assigned.
- 2-Oxoglutarate + Glycine <-> L-Glutamate + Glyoxalate in the cytosol. Glycine:2-oxoglutarate aminotransferase (EC 2.6.1.4), no gene assigned.
- 2-Oxoglutarate + phosphoserine <-> L-Glutamate + 3-Phosphonooxypyruvate in the cytosol. 3-Phosphoserine:2-oxoglutarate aminotransferase (EC 2.6.1.52), no gene assigned.
- L-Glutamate + L-Aspartate4-semialdehyde <-> 2-Oxoglutarate + L-2,4-Diaminobutyrate in the cytosol. L-2,4-diaminobutyrate:2-oxoglutarate 4-aminotransferase (EC 2.6.1.76), no gene assigned.
- H+ + L-2,4-Diaminobutyrate -> CO2 + 1,3-Propanediamine in the cytosol. L-2,4-diaminobutanoate carboxy-lyase (EC 4.1.1.86), no gene assigned.
- NADH + H+ + 3-Phosphonooxypyruvate -> NAD + 3-Phosphoglycerate in the cytosol. 3-Phospho-D-glycerate:NAD+ 2-oxidoreductase (EC 1.1.1.95), no gene assigned.
- Glycine + Acetaldehyde -> L-Threonine in the cytosol. L-Threonine acetaldehyde-lyase (EC 4.1.2.5), no gene assigned.
- L-Threonine -> NH3 + 2-Oxobutyrate in the cytosol. L-threonine ammonia-lyase (EC 4.3.1.19), no gene assigned.
- H2O + Cystathionine <-> NH3 + L-Cysteine + 2-Oxobutyrate in the cytosol. L-Cystathionine Lysteine-lyase (deaminating) (EC 4.4.1.1), no gene assigned.
- H2O + Glycine + 5-10-Methylenetetrahydrofolate <-> L-Serine + Tetrahydrofolate in the cytosol. 5,10-Methylenetetrahydrofolate:glycine hydroxymethyltransferase (EC 2.1.2.1), no gene assigned.
- L-Serine -> NH3 + Pyruvate in the cytosol. L-serine ammonia-lyase (EC 4.2.1.13, 4.3.1.15, 4.3.1.17, 4.3.1.19), no gene assigned.
- L-Serine + Indoleglycerol phosphate -> H2O + L-Tryptophan + Glyceraldehyde3-phosphate in the cytosol. L-Serine hydro-lyase (adding indoleglycerol-phosphate) (EC 4.2.1.20), no gene assigned.
- L-Serine + CDP-diacylglycerol -> CMP + H+ + ps_BS in the cytosol. CDPdiacylglycerol:L-serine 3-O-phosphatidyltransferase (EC 2.7.8.8), no gene assigned.
- Tetrahydrofolate + S-Aminomethyldihydrolipoylprotein <-> NH3 + 5-10-Methylenetetrahydrofolate + Dihydrolipolprotein in the cytosol. S-aminomethyldihydrolipoylprotein:(6S)-tetrahydrofolate (EC 2.1.2.10), no gene assigned.
- Glycine + H+ + Lipoylprotein -> CO2 + S-Aminomethyldihydrolipoylprotein in the cytosol. glycine:lipoylprotein oxidoreductase (decarboxylating and (EC 1.4.4.2), no gene assigned.
- NADH + H+ + L-2-Amino-acetoacetate -> NAD + L-Threonine in the cytosol. L-Threonine:NAD+ oxidoreductase (EC 1.1.1.103), no gene assigned.
- H2O + O-Phospho-L-homoserine -> Phosphate + H+ + L-Threonine in the cytosol. O-Phospho-L-homoserine phospho-lyase (adding water) (EC 4.2.3.1, 4.2.99.2), no gene assigned.
- L-Allothreonine -> Glycine + Acetaldehyde in the cytosol. L-Allothreonine acetaldehyde-lyase (EC 4.1.2.5), no gene assigned.